72557.38 (emmamglass/ProbioticsAndWomensHealth): Arginine and proline metabolism
Organism: Achromobacter ruhlandii
40 reactions and 88 genes.
The model file names no subsystems; reactions are grouped by the subsystem or pathway that their identifiers have in BiGG, VMH, KEGG or MetaCyc, so a group may be only a fragment of its pathway.
The model names genes by KEGG entries, such as halm:FCF25_00715. These are probably homologs, not this organism's own genes.

1. L-erythro-4-Hydroxyglutamate:2-oxoglutarate aminotransferase, EC 2.6.1.1, 2.6.1.23
   2-Oxoglutarate + (2S,4R)-2-amino-4-hydroxypentanedioate <-> L-Glutamate + (2R)-2-hydroxy-4-oxopentanedioate  (cytosol)
   Genes: halm:FCF25_00715 or adt:APT56_13490 or adt:APT56_03205 or axo:NH44784_050391

2. Amino-Acid N-Acetyltransferase, EC 2.3.1.1
   Acetyl-CoA + L-Glutamate -> N-Acetyl-L-glutamate + CoA + H+  (cytosol)
   Genes: adt:APT56_09040 or hmo:HM1_0111 or bbm:BN115_0004 or odi:ODI_R2755 or hau:Haur_0111 or pol:Bpro_2418 or sxi:SXIM_37120 or adt:APT56_02995 or salf:SMD44_04885 or rge:RGE_12990

3. ACETYLGLUTKIN-RXN, EC 2.7.2.8
   ATP + N-Acetyl-L-glutamate <-> ADP + n-acetylglutamyl-phosphate  (cytosol)
   Genes: axx:ERS451415_05909

4. N-Acetyl-G-Glutamyl-Phosphate Reductase, Irreversible, Mitochondrial, EC 1.2.1.38
   n-acetylglutamyl-phosphate + NADPH + H+ <-> 2-Acetamido-5-oxopentanoate + NADP + Phosphate  (cytosol)
   Genes: adt:APT56_03490

5. 2-N-acetyl-L-ornithine:2-oxoglutarate 5-aminotransferase, EC 2.6.1.11
   2-Oxoglutarate + N-Acetylornithine <-> L-Glutamate + 2-Acetamido-5-oxopentanoate  (cytosol)
   Genes: rha:RHA1_ro10420 or adt:APT56_08885 or axn:AX27061_0086

6. ATP-L-glutamate 5-phosphotransferase, EC 2.7.2.11
   ATP + L-Glutamate <-> ADP + L-Glutamyl 5-phosphate  (cytosol)
   Genes: adt:APT56_26335

7. Glutamate-5-Semialdehyde Dehydrogenase, Glyoxysome, EC 1.2.1.41
   L-Glutamyl 5-phosphate + NADPH + H+ -> L-Glutamate5-semialdehyde + NADP + Phosphate  (cytosol)
   Genes: adt:APT56_21510

8. L-Glutamate 5-semialdehyde:NAD+ oxidoreductase, EC 1.2.1.88, 1.5.1.12
   H2O + NAD + L-Glutamate5-semialdehyde <-> NADH + L-Glutamate + 2 H+  (cytosol)
   Genes: afo:Afer_1378 or adt:APT56_18165

9. 2-N-acetyl-L-ornithine:L-glutamate N-acetyltransferase, EC 2.3.1.35
   L-Glutamate + N-Acetylornithine <-> Ornithine + N-Acetyl-L-glutamate  (cytosol)
   Genes: adt:APT56_02995

10. 2-N-acetyl-L-ornithine amidohydrolase, EC 3.5.1.14, 3.5.1.16
   N-Acetylornithine + H2O <-> Ornithine + Acetate  (cytosol)
   Genes: adt:APT56_17360 or bgm:CAL15_01275 or adt:APT56_06700 or adt:APT56_19445

11. N-acetyl-L-citrulline amidohydrolase, EC 3.5.1.16
   N-Acetyl-L-citrulline + H2O <-> Citrulline + Acetate  (cytosol)
   Genes: adt:APT56_17360 or bgm:CAL15_01275 or adt:APT56_06700 or adt:APT56_19445

12. L-Ornithine Ammonia-Lyase (Cyclizing; L-Proline-Forming), EC 4.3.1.12
   Ornithine -> L-Proline + NH3  (cytosol)
   Genes: bpt:Bpet2827 or car:cauri_1343 or adt:APT56_01560

13. Proline Racemase, EC 5.1.1.4
   L-Proline -> D-Proline  (cytosol)
   Genes: apra:G3A50_21160 or axn:AX27061_4700

14. 1-pyrroline-5-carboxylate reductase, EC 1.5.1.2
   NADP + L-Proline <-> NADPH + 2 H+ + 1-Pyrroline-5-carboxylate  (cytosol)
   Genes: aka:TKWG_11425 or srw:TUE45_01401 or adt:APT56_14610 or adt:APT56_25705

15. 1-pyrroline-5-carboxylate reductase, EC 1.5.1.2
   NAD + L-Proline <-> NADH + 2 H+ + 1-Pyrroline-5-carboxylate  (cytosol)
   Genes: aka:TKWG_11425 or srw:TUE45_01401 or adt:APT56_14610 or adt:APT56_25705

16. Carbamoyl-phosphate:L-ornithine carbamoyltransferase, EC 2.1.3.3
   Ornithine + Carbamoylphosphate -> Phosphate + H+ + Citrulline  (cytosol)
   Genes: csci:HDCHBGLK_00892 or axo:NH44784_001101 or rgn:RGna_12855

17. ARGINASE-RXN, EC 3.5.3.1
   H2O + L-Arginine <-> Ornithine + Urea  (cytosol)
   Genes: adt:APT56_14510

18. Ornithine Decarboxylase, EC 4.1.1.17
   Ornithine + H+ -> CO2 + Putrescine  (cytosol)
   Genes: nsh:GXM_10276

19. Acetyl-Coa:Putrescine N-Acetyltransferase, EC 2.3.1.57
   Putrescine + Acetyl-CoA -> N-Acetylputrescine + CoA + H+  (cytosol)
   Genes: hdl:HALDL1_16270 or nac:AQV86_03815 or rrd:RradSPS_2327 or fno:Fnod_1206 or adt:APT56_11525 or pms:KNP414_04298

20. putrescine:pyruvate aminotransferase, EC 2.6.1.-, 2.6.1.113, 2.6.1.29
   Pyruvate + Putrescine <-> L-Alanine + 4-Aminobutanal  (cytosol)
   Genes: rva:Rvan_2083

21. 4-Aminobutyraldehyde:NAD+ oxidoreductase, EC 1.2.1.3
   4-Aminobutanal + H2O + NADP <-> NADPH + 2 H+ + GABA  (cytosol)
   Genes: sld:T261_0279 or adt:APT56_11500 or adt:APT56_21005

22. 1-pyrroline dehydrogenase, EC 1.2.1.-, 1.2.1.19, 1.2.1.3
   H2O + NAD + 4-Aminobutanal <-> NADH + 2 H+ + GABA  (cytosol)
   Genes: sld:T261_0279 or adt:APT56_11500 or adt:APT56_21005

23. Urea:carbon-dioxide ligase (ADP-forming), EC 6.3.4.6
   ATP + Urea + H2CO3 <-> ADP + Phosphate + H+ + Allophanate  (cytosol)
   Genes: hrb:Hrubri_4414 or adt:APT56_23070 or adt:APT56_01325 or haa:A5892_09555

24. Urea-1-carboxylate amidohydrolase, EC 3.5.1.54
   Allophanate + H2O + 3 H+ -> 2 CO2 + 2 NH3  (cytosol)
   Genes: adt:APT56_23075 or psb:Psyr_2720 or ndp:E2C04_14660

25. D-4-Hydroxy-2-oxoglutarate glyoxylate-lyase, EC 4.1.1.3, 4.1.2.14, 4.1.3.16
   (2R)-2-hydroxy-4-oxopentanedioate <-> Pyruvate + Glyoxalate  (cytosol)
   Genes: thef:E1B22_09485 or tmr:Tmar_1165

26. 4-Guanidinobutanamide amidohydrolase, EC 3.5.1.4
   4-Guanidinobutanamide + H2O -> 4-Guanidinobutanoate + NH3  (cytosol)
   Genes: adt:APT56_16490 or adt:APT56_16795 or adt:APT56_21530 or lxl:KDY119_03100 or adt:APT56_09010 or vei:Veis_0353 or lagg:B0E33_10030 or mvq:MYVA_1393

27. 1-Pyrroline-4-hydroxy-2-carboxylate aminohydrolase (decyclizing), EC 3.5.4.22
   NH3 + 2,5-Dioxopentanoate -> 1-Pyrroline-4-hydroxy-2-carboxylate + H2O + H+  (cytosol)
   Genes: adt:APT56_04005 or axy:AXYL_02984 or pmeg:FNZ07_07540

28. N-Carbamoylputrescine amidohydrolase, EC 3.5.1.53
   N-Carbamoylputrescine + H2O + 2 H+ -> CO2 + NH3 + Putrescine  (cytosol)
   Genes: adt:APT56_15840 or roo:G5S37_03565

29. rxn05124, EC 1.4.3.-, 1.4.3.M3
   gamma-L-Glutamylputrescine + H2O + O2 -> gamma-glutamyl-gamma-butyraldehyde + NH3 + H2O2  (cytosol)
   Genes: adt:APT56_20980 or adt:APT56_12655 or bac:BamMC406_5161 or mno:Mnod_3646

30. rxn05126, EC 1.2.1.-
   H2O + NAD + gamma-glutamyl-gamma-butyraldehyde <-> gamma-Glutamyl-GABA + NADH + 2 H+  (cytosol)
   Genes: axo:NH44784_038801

31. gamma-glutamyl-gamma aminobutyric acid dehydrogenase, EC 1.2.1.-
   H2O + NADP + gamma-glutamyl-gamma-butyraldehyde <-> NADPH + 2 H+ + gamma-Glutamyl-GABA  (cytosol)
   Genes: axo:NH44784_038801

32. N4-Acetylaminobutanal:NAD+ oxidoreductase, EC 1.2.1.3
   N4-Acetylaminobutanal + H2O + NAD <-> 4-Acetamidobutanoate + NADH + 2 H+  (cytosol)
   Genes: sld:T261_0279 or adt:APT56_11500 or adt:APT56_21005

33. HPROa, EC 1.5.1.2
   trans-4-Hydroxy-L-proline + NAD <-> 3-Hydroxy-L-1-pyrroline-5-carboxylate + NADH + 2 H+  (cytosol)
   Genes: aka:TKWG_11425 or srw:TUE45_01401 or adt:APT56_14610 or adt:APT56_25705

34. L-hydroxyproline dehydrogenase (NADP), EC 1.5.1.2
   NADP + trans-4-Hydroxy-L-proline <-> NADPH + 2 H+ + 3-Hydroxy-L-1-pyrroline-5-carboxylate  (cytosol)
   Genes: aka:TKWG_11425 or srw:TUE45_01401 or adt:APT56_14610 or adt:APT56_25705

35. Creatinine iminohydrolase, EC 3.5.4.1, 3.5.4.21
   Creatinine + H2O + H+ <-> N-Methylhydantoin + NH3  (cytosol)
   Genes: adt:APT56_05825 or adt:APT56_08920 or axo:NH44784_021591

36. N-Methylimidazolidine-2,4-dione amidohydrolase (ATP-hydrolysing), EC 3.5.2.14
   N-Methylhydantoin + 2 H2O + ATP -> N-Carbamoylsarcosine + ADP + Phosphate + 2 H+  (cytosol)
   Genes: dai:Desaci_2910 or adt:APT56_00445 or adt:APT56_00450

37. D-Aspartate:2-oxoglutarate aminotransferase, EC 2.6.1.21
   D-Aspartate + 4-Hydroxy-2-oxoglutarate <-> Oxaloacetate + 4-Hydroxy-L-glutamate  (cytosol)
   Genes: adt:APT56_27280

38. L-erythro-4-Hydroxyglutamate:NAD+ oxidoreductase, EC 1.5.1.12, 1.5.99.8
   4-Hydroxy-L-glutamate + NADH + 2 H+ <-> L-4-Hydroxyglutamatesemialdehyde + H2O + NAD  (cytosol)
   Genes: afo:Afer_1378 or adt:APT56_18165

39. ARGDC, EC 4.1.1.19
   L-Arginine + H+ <-> CO2 + Agmatine  (cytosol)
   Genes: adt:APT56_24795

40. Agmatinase, EC 3.5.3.11
   Agmatine + H2O -> Urea + Putrescine  (cytosol)
   Genes: ais:BUW96_13790 or adt:APT56_22255

Genes: halm:FCF25_00715, adt:APT56_13490, adt:APT56_03205, axo:NH44784_050391, dai:Desaci_2910, adt:APT56_00445, adt:APT56_00450, adt:APT56_09040, hmo:HM1_0111, bbm:BN115_0004, odi:ODI_R2755, hau:Haur_0111, pol:Bpro_2418, sxi:SXIM_37120, adt:APT56_02995, salf:SMD44_04885, rge:RGE_12990, adt:APT56_17360, bgm:CAL15_01275, adt:APT56_06700, adt:APT56_19445, hdl:HALDL1_16270, nac:AQV86_03815, rrd:RradSPS_2327, fno:Fnod_1206, adt:APT56_11525, pms:KNP414_04298, adt:APT56_21510, bpt:Bpet2827, car:cauri_1343, adt:APT56_01560, adt:APT56_23075, psb:Psyr_2720, ndp:E2C04_14660, adt:APT56_16490, adt:APT56_16795, adt:APT56_21530, lxl:KDY119_03100, adt:APT56_09010, vei:Veis_0353, lagg:B0E33_10030, mvq:MYVA_1393, csci:HDCHBGLK_00892, axo:NH44784_001101, rgn:RGna_12855, apra:G3A50_21160, axn:AX27061_4700, ais:BUW96_13790, adt:APT56_22255, adt:APT56_04005, axy:AXYL_02984, pmeg:FNZ07_07540, adt:APT56_15840, roo:G5S37_03565, adt:APT56_26335, adt:APT56_03490, afo:Afer_1378, adt:APT56_18165, adt:APT56_14510, adt:APT56_20980, adt:APT56_12655, bac:BamMC406_5161, mno:Mnod_3646, sld:T261_0279, adt:APT56_11500, adt:APT56_21005, aka:TKWG_11425, srw:TUE45_01401, adt:APT56_14610, adt:APT56_25705, thef:E1B22_09485, tmr:Tmar_1165, adt:APT56_05825, adt:APT56_08920, axo:NH44784_021591, axx:ERS451415_05909, hrb:Hrubri_4414, adt:APT56_23070, adt:APT56_01325, haa:A5892_09555, adt:APT56_27280, rha:RHA1_ro10420, adt:APT56_08885, axn:AX27061_0086, adt:APT56_24795, axo:NH44784_038801, nsh:GXM_10276, rva:Rvan_2083